Pyrimidine salvage in uncultured Gellertiella

Genome GCF_963457605.1 (Alphaproteobacteria); 7 of 11 orthologous groups present.

- Cdd, Cytidine deaminase (COG0295; EC 3.5.4.5): R2K59_RS11810 (WP_316651414.1, 130 aa)
  (1) cytidine + H2O + H(+) = uridine + NH4(+). (2) 2'-deoxycytidine + H2O + H(+) = 2'-deoxyuridine + NH4(+)
- SsnA, Cytosine deaminase (COG0402; EC 3.5.4.1): R2K59_RS05400 (WP_316655343.1, 439 aa), R2K59_RS08340 (WP_316656381.1, 459 aa), R2K59_RS12430 (WP_316651650.1, 450 aa)
  cytosine + H2O + H(+) = uracil + NH4(+)
- Upp, Uracil phosphoribosyltransferase (COG0035; EC 2.4.2.9): R2K59_RS11835 (WP_316651419.1, 209 aa)
  UMP + diphosphate = 5-phospho-alpha-D-ribose 1-diphosphate + uracil
- DeoA, Thymidine phosphorylase (COG0213; EC 2.4.2.4): R2K59_RS11825 (WP_316651416.1, 435 aa)
  thymidine + phosphate = 2-deoxy-alpha-D-ribose 1-phosphate + thymine
- NrdA, Ribonucleotide reductase alpha subunit (COG0209; EC 1.17.4.1): R2K59_RS18820 (WP_316653828.1, 1265 aa)
  a 2'-deoxyribonucleoside 5'-diphosphate + [thioredoxin]-disulfide + H2O = a ribonucleoside 5'-diphosphate + [thioredoxin]-dithiol
- Tdk, Thymidine kinase (COG1435; EC 2.7.1.21): R2K59_RS05270 (WP_316655312.1, 195 aa)
  thymidine + ATP = dTMP + ADP + H(+)
- URH1, Pyrimidine-specific ribonucleoside hydrolase (COG1957; EC 3.2.2.8): R2K59_RS03105 (WP_316654609.1, 318 aa), R2K59_RS13135 (WP_316651955.1, 314 aa)
  a pyrimidine ribonucleoside + H2O = a pyrimidine nucleobase + D-ribose
Not found in this genome: PyrR (COG2065), Udk (COG0572), NrdB (COG0208), Udp (COG2820)
